EMBL GEMs Geodermatophilus telluris DSM 45421: genome-scale metabolic model of Geodermatophilus telluris DSM 45421
Built automatically with CarveMe from the RefSeq genome (Machado et al. 2018, PMID 30192979).

The model has 1557 reactions, 1117 metabolites and 911 genes. Metabolites by compartment: cytosol 822, periplasm 150, extracellular space 145.
The model file names no subsystems; reactions are grouped by the subsystem or pathway that their identifiers have in BiGG, VMH, KEGG or MetaCyc, so a group may be only a fragment of its pathway.

Subsystems (reactions, genes):
- Exchange and demand reactions: 147, 0
- Cofactor and Prosthetic Group Biosynthesis: 129, 114
- Cell Envelope Biosynthesis: 110, 45
- Transport, Inner Membrane: 102, 63
- Nucleotide Salvage Pathway: 98, 61
- Alternate Carbon Metabolism: 85, 87
- Transport: 78, 63
- Glycerophospholipid metabolism: 70, 19
- Membrane Lipid Metabolism: 51, 33
- Transport, Outer Membrane Porin: 45, 1
- Transport, extracellular: 38, 24
- Arginine and proline metabolism: 30, 32
- Murein Recycling: 24, 10
- Inorganic Ion Transport and Metabolism: 23, 20
- PHAs Metabolism: 22, 3
- Valine, leucine, and isoleucine metabolism: 20, 17
- Purine and Pyrimidine Biosynthesis: 20, 25
- Glycolysis / Gluconeogenesis: 20, 28
- Tyrosine, Tryptophan, and Phenylalanine Metabolism: 20, 23
- Reactions with no subsystem: 19, 11
- Oxidative Phosphorylation: 18, 32
- Lysine metabolism: 16, 9
- Folate Metabolism: 16, 16
- Methionine Metabolism: 14, 13
- Threonine and Lysine Metabolism: 13, 20
- Transport, Outer Membrane: 12, 0
- Citric Acid Cycle: 11, 14
- Carbohydrates and related molecules: 11, 5
- Histidine metabolism: 11, 15
- Pyruvate metabolism: 10, 15
- Cysteine Metabolism: 10, 23
- Fatty Acid Metabolism: 10, 6
- Pentose phosphate pathway: 10, 13
- Membrane Metabolism: 10, 1
- Murein Biosynthesis: 10, 5
- Aromatic Compounds Degradation, B Ketoadipate pathway: 9, 10
- Glycine and Serine Metabolism: 9, 12
- Tyrosine metabolism: 8, 5
- Nitrogen metabolism: 7, 5
- Anaplerotic Reactions: 7, 10
- 4 hydroxyphenylacetate catabolism: 6, 5
- Alanine and Aspartate Metabolism: 6, 7
- Redox Metabolism: 6, 11
- Aromatic Compound degradation: 6, 2
- Central Metabolism: 6, 12
- Lipids: 5, 3
- Vitamins and Cofactor Biosynthesis: 5, 5
- Methylglyoxal Metabolism: 5, 9
- Polyprenyl Metabolism: 5, 2
- TCA cycle: 4, 6
- Membrane bioenergetics: 4, 5
- Amino acids and related molecules: 4, 4
- Valine, leucine and isoleucine degradation: 4, 3
- Sulfur metabolism: 4, 2
- Fatty Acid Degradation: 3, 6
- Propanoate metabolism: 3, 6
- Nucleotide Metabolism: 3, 3
- Glycerolipid metabolism: 3, 3
- Starch and sucrose metabolism: 3, 4
- Fatty acid activation: 3, 5
- Phosphate and sulfur: 3, 1
- Galactose metabolism: 3, 1
- Glutamate metabolism: 3, 5
- Glyoxylate Metabolism: 3, 2
- Glycine, serine, alanine, and threonine metabolism: 3, 4
- Aromatic Acid Breakdown: 2, 4
- Nucleotides: 2, 5
- Purine synthesis: 2, 1
- Thiamine metabolism: 2, 1
- Amino Acid Metabolism: 2, 3
- Glycine, serine and threonine metabolism: 2, 3
- Butanoate metabolism: 2, 2
- Other Amino Acid Metabolism: 2, 1
- Secondary transporters: 2, 1
- Folate biosynthesis: 2, 1
- Riboflavin metabolism: 2, 3
- Photosynthesis: 2, 1
- Glucan Metabolism: 2, 1
- Glyoxylate and dicarboxylate metabolism: 2, 6
- Glutathione metabolism: 2, 3
- Channel-type facilitator: 2, 5
- Sugar Metabolism: 2, 2
- NAD Metabolism: 2, 2
- Biomass and maintenance functions: 2, 4
- Gluconeogenesis: 2, 3
- Respiration: 2, 2
- Fructose and mannose metabolism: 2, 2
- Cofactor Metabolism: 2, 2
- Xylan Metabolism: 2, 1
- Benzoate degradation: 1, 3
- Aminosugars metabolism: 1, 1
- Vitamins & Cofactor Biosynthesis: 1, 1
- Pyruvate Met: 1, 1
- IMP Biosynthesis: 1, 3
- Ubiquinone Biosynthesis: 1, 1
- Alternate Carbon and Nitrogen source, Amines and Polyamines Metabolism: 1, 2
- Cellulose Metabolism: 1, 0
- Pyrimidine metabolism: 1, 1
- Fatty acid synthesis: 1, 0
- Wood Ljungadhl Pathway: 1, 1
- Respiratory chain: 1, 2
- One carbon pool by folate: 1, 1
- Calvin cycle/Pentose phosphate pathway: 1, 1
- Terpenoid backbone biosynthesis: 1, 1
- Citrate cycle (TCA cycle): 1, 1
- Laminarine Metabolism: 1, 1
- ATP-driven transport: 1, 1
- Inositol phosphate metabolism: 1, 2
- 1 2 Propanediol Catabolism: 1, 1
- Inositol Metabolism: 1, 1
- Nicotinate and nicotinamide metabolism: 1, 1
- Purine metabolism: 1, 1
- Other: 1, 0
- Photorespiration/Glyoxylate Degredation: 1, 0
- CoA Biosynthesis: 1, 1
- Vitamin B6 metabolism: 1, 1
- Oxidoreduction of electron transfer metabolites: 1, 1
- SUC transport: 1, 0
- Cofactor and Prosthetic Group Metabolism: 1, 6
- Tryptophan metabolism: 1, 2
- UREA CYCLE: 1, 3
- Nucleotides and nucleic acids: 1, 1

Biomass reaction Biomass reaction: 0.000215957 10-Formyltetrahydrofolate + 0.497466 L-Alanine + 0.000215957 S-Adenosyl-L-methionine + 0.286451 L-Arginine + 0.233442 L-Asparagine + 0.233442 L-Aspartate + 52.4155 ATP + 0.00504062 Calcium + 0.00504062 Chloride + 0.000557809 Coenzyme A + 9.68419e-05 Co2+ + 0.129292 CTP + 0.000686609 Cu2+ + 0.0886878 L-Cysteine + 0.0253397 DATP + 0.0261638 DCTP + 0.0261638 DGTP + 0.0253397 DTTP + 0.000215957 Flavin adenine dinucleotide oxidized + 0.00650293 Fe2+ + 0.00756142 Fe3+ + 0.254849 L-Glutamine + 0.254849 L-Glutamate + 0.59329 Glycine + 0.208303 GTP + 47.0666 H2O + 0.0917461 L-Histidine + 0.281354 L-Isoleucine + 0.189029 Potassium + 0.436303 L-Leucine + 0.332324 L-Lysine + 0.148832 L-Methionine + 0.00840103 Magnesium + 0.000215957 5,10-Methylenetetrahydrofolate + 0.000669178 Mn2+ + 9.68419e-05 Menaquinol 8 + 0.00177318 Nicotinamide adenine dinucleotide + 0.000432883 Nicotinamide adenine dinucleotide phosphate + 0.179414 L-Phenylalanine + 0.214074 L-Proline + 0.000215957 Pyridoxal 5'-phosphate + 0.000215957 Riboflavin + 0.208977 L-Serine + 0.004201 Sulfate + 0.000215957 5,6,7,8-Tetrahydrofolate + 0.000215957 Thiamine diphosphate + 0.245675 L-Threonine + 0.0550478 L-Tryptophan + 0.133541 L-Tyrosine + 0.0968419 Undecaprenyl-diphospho-N-acetylmuramoyl-(N-acetylglucosamine)-L-ala-D-glu-meso-2,6-diaminopimeloyl-D-ala-D-ala + 0.139553 UTP + 0.409798 L-Valine + 0.000330231 Zinc => 52.2462 ADP + 52.2462 H+ + 52.242 Phosphate + 0.749462 Diphosphate